Pathway: Cyanoamino acid metabolism - Sporisorium graminicola
KEGG pathway sgra00460
Organism: Sporisorium graminicola (Eukaryotes > Fungi > Basidiomycetes > Ustilaginomycetes)
The steps and any description are KEGG's general ones. This genome's genes are matched to them by orthology.
Class: Metabolism > Metabolism of other amino acids

## Reactions
* alpha-Aminopropiononitrile => Alanine. alpha-Aminopropiononitrile + 2 H2O <=> Alanine + Ammonia (R03542, EC 3.5.5.1). Catalysed by nitrilase: EX895_005778.
* gamma-Amino-gamma-cyanobutanoate => Glutamate. gamma-Amino-gamma-cyanobutanoate + 2 H2O <=> Glutamate + Ammonia (R01887, EC 3.5.5.1). Catalysed by nitrilase: EX895_005778.
* 3-Cyano-L-alanine => L-Aspartate. 3-Cyano-L-alanine + 2 H2O <=> L-Aspartate + Ammonia (R00486, EC 3.5.5.4). Catalysed by beta-cyano-L-alanine hydratase/nitrilase: EX895_006428.
* L-Asparagine => L-Aspartate. L-Asparagine + H2O <=> L-Aspartate + Ammonia (R00485, EC 3.5.1.1). Catalysed by L-asparaginase: EX895_000260.
* 3-Cyano-L-alanine => L-Asparagine. L-Asparagine <=> 3-Cyano-L-alanine + H2O (R01267, EC 3.5.5.4, 4.2.1.65). Catalysed by beta-cyano-L-alanine hydratase/nitrilase: EX895_006428.
* 3-Cyano-L-alanine => gamma-Glutamyl-beta-cyanoalanine. 3-Cyano-L-alanine + L-Glutamate <=> gamma-Glutamyl-beta-cyanoalanine + H2O (R03970, EC 2.3.2.2). Catalysed by gamma-glutamyltranspeptidase / glutathione hydrolase: EX895_004975, EX895_005064; gamma-glutamyltranspeptidase / glutathione hydrolase / leukotriene-C4 hydrolase: EX895_003364.
* 3-Aminopropiononitrile => gamma-Glutamyl-beta-aminopropiononitrile. 3-Aminopropiononitrile + L-Glutamate <=> gamma-Glutamyl-beta-aminopropiononitrile + H2O (R03971, EC 2.3.2.2). Catalysed by gamma-glutamyltranspeptidase / glutathione hydrolase: EX895_004975, EX895_005064; gamma-glutamyltranspeptidase / glutathione hydrolase / leukotriene-C4 hydrolase: EX895_003364.
* Dhurrin => (S)-4-Hydroxymandelonitrile. Dhurrin + H2O <=> (S)-4-Hydroxymandelonitrile + beta-D-Glucose (R10035, EC 3.2.1.21). Catalysed by beta-glucosidase: EX895_000675, EX895_003556, EX895_003623.
* Glycine <=> L-Serine. 5,10-Methylenetetrahydrofolate + Glycine + H2O <=> Tetrahydrofolate + L-Serine (R00945, EC 2.1.2.1). Catalysed by glycine hydroxymethyltransferase: EX895_006248.
* Prunasin => Mandelonitrile. Prunasin + H2O <=> Mandelonitrile + D-Glucose (R02558, EC 3.2.1.21). Catalysed by beta-glucosidase: EX895_000675, EX895_003556, EX895_003623.
* Amygdalin => Prunasin. Prunasin + D-Glucose <=> Amygdalin + H2O (R02985, EC 3.2.1.21). Catalysed by beta-glucosidase: EX895_000675, EX895_003556, EX895_003623.
* Lotaustralin => (2R)-2-Hydroxy-2-methylbutanenitrile. Lotaustralin + H2O <=> (2R)-2-Hydroxy-2-methylbutanenitrile + beta-D-Glucose (R10039, EC 3.2.1.21). Catalysed by beta-glucosidase: EX895_000675, EX895_003556, EX895_003623.
* Linamarin => Acetone cyanohydrin. Linamarin + H2O <=> Acetone cyanohydrin + beta-D-Glucose (R10040, EC 3.2.1.21). Catalysed by beta-glucosidase: EX895_000675, EX895_003556, EX895_003623.
